# Sulfur relay system - Stutzerimonas frequens
KEGG pathway psed04122
Organism: Stutzerimonas frequens (Prokaryotes > Bacteria > other Gammaproteobacteria > Stutzerimonas)
Projected from a reference pathway through KEGG orthologs, so not all of it need apply to this organism.
Only part of this genome's gene assignments is listed here.
Class: Genetic Information Processing > Folding, sorting and degradation

Ubiquitin and ubiquitin-like proteins (Ubls) are signalling messengers that control many cellular functions, such as cell proliferation, apoptosis, and DNA repair. It is suggested that Ub-protein modification evolved from prokaryotic sulfurtransfer systems. Molybdenum cofactor (Moco) and thiamin are sulfur-containing cofactors whose biosynthesis includes a key sulfur transfer step that uses unique sulfur carrier proteins, MoaD and ThiS. Ubiquitin, MoaD, and ThiS are all structurally related proteins whose C-termini are activated through adenylation by homologous E1-like enzymes. s2T biosynthesis may share similar chemistry with Moco and thiamin synthesis. In Saccharomyces cerevisiae, Urm1 and Uba4 function as part of a ubl protein conjugation system, though they have sequence homology to bacterial sulfur-transfer enzymes and the ability to function in sulfur transfer.

Interactions and regulation (reference wiring, genes placed by orthology):
DM292_03425 [iscS] activates DM292_00290 [TST]/DM292_12635 [TST].
DM292_03425 [iscS] activates DM292_02760 [moeB].
DM292_03425 [iscS] activates DM292_16965 [thiI].

Genes:
DM292_07860: tRNA 2-thiouridine(34) synthase MnmA [K00566; EC 2.8.1.13]
DM292_00290: thiosulfate sulfurtransferase [K01011; EC 2.8.1.1, 2.8.1.2]
DM292_12635: sulfurtransferase [K01011; EC 2.8.1.1, 2.8.1.2]
DM292_16965: tRNA 4-thiouridine(8) synthase ThiI [K03151; EC 2.8.1.4]
DM292_20580: sulfur carrier protein ThiS [K03154]
DM292_13415: molybdopterin synthase catalytic subunit MoaE [K03635; EC 2.8.1.12]
moaC (DM292_13425): cyclic pyranopterin monophosphate synthase MoaC [K03637; EC 4.6.1.17]
moaB (DM292_14750): molybdenum cofactor biosynthesis protein B [K03638; EC 2.7.7.75]
moaA (DM292_10190): GTP 3',8-cyclase MoaA [K03639; EC 4.1.99.22]
moaA (DM292_14755): GTP 3',8-cyclase MoaA [K03639; EC 4.1.99.22]
DM292_03425: IscS subfamily cysteine desulfurase [K04487; EC 2.8.1.7]
dsrH (DM292_09520): tRNA 2-thiouridine synthesizing protein B [K07237]
DM292_02760: molybdopterin-synthase adenylyltransferase MoeB [K21029; EC 2.7.7.80]
